A KEGG organism pathway
Organism: Erwinia persicina (Prokaryotes > Bacteria > Enterobacteria > Erwinia)
Derived from the reference map by orthology, which does not show that the pathway is active here.

## Genes
* CI789_20305: peptidylprolyl isomerase A [K03767; EC 5.2.1.8]

Name of this pathway: Viral life cycle - HIV-1 - Erwinia persicina
KEGG pathway epe03250
Class: Genetic Information Processing > Information processing in viruses
